Organism: Mesorhizobium amorphae CCNWGS0123. Proteins placed by automatic annotation (unreviewed entries).

Sub-pathway: xanthine from guanine
Step 1 of 1: guanine deaminase (EC 3.5.4.3). Genes: MEA186_14237 (G6YA75)
  guanine + H2O + H(+) = xanthine + NH4(+) [RHEA:14665]

Pathway: guanine degradation (purine metabolism) in Mesorhizobium amorphae CCNWGS0123.
